Protein biosynthesis > ribosome biogenesis > large ribosomal subunit (LSU) > LSU proteome > component RPL10a
Eucalyptus grandis, MapMan bin assignment (PLAZA 5.0)

Identifier: 17.1.2.1.10
Parent bin: Protein biosynthesis > ribosome biogenesis > large ribosomal subunit (LSU) > LSU proteome

Genes assigned to this bin (2):
- LOC104421302 (60S ribosomal protein L10a)
- LOC104433976 (60S ribosomal protein L10a)
